Gluconeogenesis in Imperialibacter roseus P4T

Genome GCF_032999765.1 (Bacteroidota); 3 of 6 orthologous groups present.

- PckA, Phosphoenolpyruvate carboxykinase, ATP-dependent (COG1866; EC 4.1.1.49): RT717_RS08885 (WP_317492351.1, 523 aa)
  oxaloacetate + ATP = phosphoenolpyruvate + ADP + CO2
- Fbp, Fructose-1,6-bisphosphatase (COG0158; EC 3.1.3.11): RT717_RS05865 (WP_317490806.1, 341 aa)
  beta-D-fructose 1,6-bisphosphate + H2O = beta-D-fructose 6-phosphate + phosphate
- SuhB, Archaeal fructose-1,6-bisphosphatase (COG0483; EC 3.1.3.11): RT717_RS22615 (WP_317488621.1, 265 aa)
  beta-D-fructose 1,6-bisphosphate + H2O = beta-D-fructose 6-phosphate + phosphate
Not found in this genome: PpsA (COG0574), PckG (COG1274), FbpC (COG3855)
